# Protein biosynthesis > ribosome biogenesis > small ribosomal subunit (SSU) > SSU processome > pre-40S ribosomal subunit nuclear assembly > assembly factor (RRP5)

Organism: Triticum turgidum
Source: MapMan bin assignment (PLAZA 5.0)

Genes assigned to this bin (4):
TRITD1Av1G022070, TRITD1Bv1G025610, TRITD1Bv1G144190, TRITD1Av1G157810

Identifier: 17.1.3.2.1.9
Parent bin: Protein biosynthesis > ribosome biogenesis > small ribosomal subunit (SSU) > SSU processome > pre-40S ribosomal subunit nuclear assembly
